MapMan bin: Protein homeostasis > ubiquitin-proteasome system > ubiquitin-fold protein conjugation > Cullin-based ubiquitylation complexes > CUL4-DDB1 E3 ubiquitin ligase complexes > core adapter component DDB1
Species: Selaginella moellendorffii
Database: MapMan bin assignment (PLAZA 5.0)
Identifier: 19.2.2.8.3.2
Parent bin: Protein homeostasis > ubiquitin-proteasome system > ubiquitin-fold protein conjugation > Cullin-based ubiquitylation complexes > CUL4-DDB1 E3 ubiquitin ligase complexes

Genes assigned to this bin (1):
- SMO119G0053
